Glycosylphosphatidylinositol-anchor biosynthesis in Nyctibius grandis

Class: Glycolipid biosynthesis. Proteins placed by automatic annotation (unreviewed entries).

Member: phosphatidylinositol N-acetylglucosaminyltransferase (EC 2.4.1.198). Genes: Piga (NYCGRA_R09263, A0A7L2GU32)
  a 1,2-diacyl-sn-glycero-3-phospho-(1D-myo-inositol) + UDP-N-acetyl-alpha-D-glucosamine = a 6-(N-acetyl-alpha-D-glucosaminyl)-1-(1,2-diacyl-sn-glycero-3-phospho)-1D-myo-inositol + UDP + H(+) [RHEA:14789]
Other members. Genes: Pigs (NYCGRA_R07896, A0A7L2G1V6), Pigv (NYCGRA_R10543, A0A7L2G2I8), Pigh (NYCGRA_R04720, A0A7L2G2M1), Pigc (NYCGRA_R09380, A0A7L2GAE9), Pigm (NYCGRA_R07220, A0A7L2GCJ0), Pigx (NYCGRA_R03041, A0A7L2GFC3), Pigp (NYCGRA_R09175, A0A7L2GLW2), Pigw (NYCGRA_R06186, A0A7L2GQ38), Pigk (NYCGRA_R04570, A0A7L2GQM7), Pigu (NYCGRA_R13691, A0A7L2GUI0), Pigo (NYCGRA_R02475, A0A7L2GV55), Pigl (NYCGRA_R02866, A0A7L2GZK7), Pign (NYCGRA_R09971, A0A7L2H0R6), Pigf (NYCGRA_R04269, A0A7L2H186)
